Organism: Methyloceanibacter caenitepidi. Proteins placed by automatic annotation (unreviewed entries).

Sub-pathway: (R)-pantoate from 3-methyl-2-oxobutanoate
Step 1 of 2: 3-methyl-2-oxobutanoate hydroxymethyltransferase (EC 2.1.2.11). Genes: panB (GL4_2424, A0A0A8K4Q6)
  (6R)-5,10-methylene-5,6,7,8-tetrahydrofolate + 3-methyl-2-oxobutanoate + H2O = 2-dehydropantoate + (6S)-5,6,7,8-tetrahydrofolate [RHEA:11824]
Step 2 of 2: 2-dehydropantoate 2-reductase (EC 1.1.1.169). Genes: GL4_2703 (A0A0A8K6H1)
  (R)-pantoate + NADP(+) = 2-dehydropantoate + NADPH + H(+) [RHEA:16233]

Sub-pathway: beta-alanine from L-aspartate
Step 1 of 1: aspartate 1-decarboxylase (EC 4.1.1.11). Genes: panD (GL4_1529, A0A0A8K252)
  L-aspartate + H(+) = beta-alanine + CO2 [RHEA:19497]

Sub-pathway: (R)-pantothenate from (R)-pantoate and beta-alanine
Step 1 of 1: pantoate--beta-alanine ligase (AMP-forming) (EC 6.3.2.1). Genes: panC (GL4_2241, A0A0A8K411)
  (R)-pantoate + beta-alanine + ATP = (R)-pantothenate + AMP + diphosphate + H(+) [RHEA:10912]

Pathway: (R)-pantothenate biosynthesis (cofactor biosynthesis) in Methyloceanibacter caenitepidi.
